GMP biosynthesis in Elstera cyanobacteriorum

Class: Purine metabolism. Proteins placed by automatic annotation (unreviewed entries).

Sub-pathway: GMP from XMP (L-Gln route)
Step 1 of 1: GMP synthase (glutamine-hydrolyzing) (EC 6.3.5.2). Genes: guaA (CHR90_09730, A0A255XNL0)
  XMP + L-glutamine + ATP + H2O = GMP + L-glutamate + AMP + diphosphate + 2 H(+) [RHEA:11680]
